NAD(+) biosynthesis in Paramagnetospirillum kuznetsovii

Class: Cofactor biosynthesis. Proteins placed by automatic annotation (unreviewed entries).

Sub-pathway: iminoaspartate from L-aspartate (oxidase route)
Step 1 of 1: L-aspartate oxidase (EC 1.4.3.16). Genes: CU669_18420 (A0A364NTK6)
  L-aspartate + O2 = iminosuccinate + H2O2 [RHEA:25876]

Sub-pathway: quinolinate from iminoaspartate
Step 1 of 1: quinolinate synthase (EC 2.5.1.72). Genes: nadA (CU669_18430, A0A364NTQ1)
  iminosuccinate + dihydroxyacetone phosphate = quinolinate + phosphate + 2 H2O + H(+) [RHEA:25888]

Sub-pathway: nicotinate D-ribonucleotide from quinolinate
Step 1 of 1: nicotinate-nucleotide diphosphorylase (carboxylating) (EC 2.4.2.19). Genes: nadC (CU669_18425, A0A364NTU8)
  nicotinate beta-D-ribonucleotide + CO2 + diphosphate = quinolinate + 5-phospho-alpha-D-ribose 1-diphosphate + 2 H(+) [RHEA:12733]

Sub-pathway: deamido-NAD(+) from nicotinate D-ribonucleotide
Step 1 of 1: nicotinate-nucleotide adenylyltransferase (EC 2.7.7.18). Genes: nadD (CU669_11460, A0A364NY38)
  nicotinate beta-D-ribonucleotide + ATP + H(+) = deamido-NAD(+) + diphosphate [RHEA:22860]

Sub-pathway: NAD(+) from deamido-NAD(+) (L-Gln route)
Step 1 of 1: NAD(+) synthase (glutamine-hydrolyzing) (EC 6.3.5.1). Genes: nadE (CU669_04615, A0A364P260)
  deamido-NAD(+) + L-glutamine + ATP + H2O = L-glutamate + AMP + diphosphate + NAD(+) + H(+) [RHEA:24384]
